IMP biosynthesis via salvage pathway in Dorea longicatena

Class: Purine metabolism. Proteins placed by automatic annotation (unreviewed entries).

Sub-pathway: IMP from hypoxanthine
Step 1 of 1: hypoxanthine phosphoribosyltransferase (EC 2.4.2.8). Genes: hpt (DW265_11185, A0A174UDQ7)
  GMP + diphosphate = guanine + 5-phospho-alpha-D-ribose 1-diphosphate [RHEA:25424]
  IMP + diphosphate = hypoxanthine + 5-phospho-alpha-D-ribose 1-diphosphate [RHEA:17973]
